EMBL GEMs Legionella spiritensis Mt St Helens 9: Glycine and Serine Metabolism
Organism: Legionella spiritensis Mt St Helens 9
9 reactions and 7 genes.
The model file names no subsystems; reactions are grouped by the subsystem or pathway that their identifiers have in BiGG, VMH, KEGG or MetaCyc, so a group may be only a fragment of its pathway.

1. D-serine dehydrogenase (DSERDHr)
   NADP+ + D-Serine <-> 2-Aminomalonate semialdehyde + H+ + NADPH  (cytosol)
   Genes: WP_058483511.1

2. L-serine dehydrogenase (LSERDHr), EC 1.1.1.276
   NADP+ + L-Serine <-> 2-Aminomalonate semialdehyde + H+ + NADPH  (cytosol)
   Genes: WP_058483511.1

3. Phosphoglycerate dehydrogenase (PGCD), EC 1.1.1.95
   3-Phospho-D-glycerate + NAD+ -> 3-Phosphohydroxypyruvate + H+ + NADH  (cytosol)

4. Phosphoserine transaminase (PSERT), EC 2.6.1.52
   3-Phosphohydroxypyruvate + L-Glutamate -> 2-Oxoglutarate + O-Phospho-L-serine  (cytosol)
   Genes: WP_058483406.1

5. Phosphoserine phosphatase (L-serine) (PSP_L), EC 3.1.3.3
   H2O + O-Phospho-L-serine -> Phosphate + L-Serine  (cytosol)
   Genes: WP_058483881.1

6. Glycine hydroxymethyltransferase, reversible (GHMT2r), EC 2.1.2.1
   L-Serine + 5,6,7,8-Tetrahydrofolate <-> Glycine + H2O + 5,10-Methylenetetrahydrofolate  (cytosol)
   Genes: WP_058484527.1

7. Glycine C-acetyltransferase (GLYAT), EC 2.3.1.37
   Acetyl-CoA + Glycine <-> L-2-Amino-3-oxobutanoate + CoA  (cytosol)
   Genes: WP_058484544.1

8. L-serine deaminase (SERD_L), EC 4.3.1.19
   L-Serine -> Ammonium + Pyruvate  (cytosol)
   Genes: WP_058484164.1

9. L-threonine dehydrogenase (THRD), EC 1.1.1.103
   NAD+ + L-Threonine -> L-2-Amino-3-oxobutanoate + H+ + NADH  (cytosol)
   Genes: WP_058484543.1

Genes: WP_058483511.1, WP_058484527.1, WP_058484544.1, WP_058483406.1, WP_058483881.1, WP_058484164.1, WP_058484543.1